RNA processing > organelle machinery > RNA modification > C-to-U RNA editing > PPR-type RNA editing factor activities > RNA editing factor (OTP82)
Tarenaya hassleriana, MapMan bin assignment (PLAZA 5.0)

Identifier: 16.11.3.3.4.52
Parent bin: RNA processing > organelle machinery > RNA modification > C-to-U RNA editing > PPR-type RNA editing factor activities

Genes assigned to this bin (1):
- THA.LOC104826538
